Nitrogen metabolism - Pseudomonas mandelii
KEGG pathway pman00910
Organism: Pseudomonas mandelii (Prokaryotes > Bacteria > other Gammaproteobacteria > Pseudomonas)
Projected from a reference pathway through KEGG orthologs, so not all of it need apply to this organism.
Class: Metabolism > Energy metabolism

Denitrification, nitrate => nitrogen (module M00529, complete in this genome)
Step 1: Nitrate <=> Nitrite. Nitrite + Acceptor + H2O <=> Nitrate + Reduced acceptor (R00798, EC 1.7.99.-). Catalysed by nitrate reductase / nitrite oxidoreductase, alpha subunit: narG (OU5_0431); nitrate reductase / nitrite oxidoreductase, beta subunit: narH (OU5_0430); assimilatory nitrate reductase catalytic subunit: OU5_5405; nitrate reductase gamma subunit: narI (OU5_0428).
Step 2: Nitrite => Nitric oxide. Nitric oxide + H2O + Ferricytochrome c <=> Nitrite + Ferrocytochrome c + H+ (R00783, EC 1.7.2.1). Catalysed by nitrite reductase (NO-forming) / hydroxylamine reductase: nirS (OU5_P0207), nirS (OU5_0457). Alternatively: Nitric oxide + H2O + Oxidized azurin <=> Nitrite + Reduced azurin + H+ (R00785, EC 1.7.2.1). Catalysed by nitrite reductase (NO-forming) / hydroxylamine reductase: nirS.
Step 3: Nitric oxide => Nitrous oxide. 2 Nitric oxide + 2 Ferrocytochrome c + 2 H+ <=> Nitrous oxide + 2 Ferricytochrome c + H2O (R00294, EC 1.7.2.5). Catalysed by nitric oxide reductase subunit C: norC (OU5_0453); nitric oxide reductase subunit B: OU5_0149, norB (OU5_0452).
Step 4: Nitrous oxide => Nitrogen. Nitrogen + 2 Ferricytochrome c + H2O <=> Nitrous oxide + 2 Ferrocytochrome c + 2 H+ (R02804, EC 1.7.2.4). Catalysed by nitrous-oxide reductase: nosZ (OU5_P0223), nosZ (OU5_0474).

Dissimilatory nitrate reduction, nitrate => ammonia (module M00530, complete in this genome)
Step 1: Nitrate => Nitrite. Reaction R00798 (narG, narH, OU5_5405, narI), as in step 1 of module M00529. Alternatively: Nitrate + Hydroquinone <=> Nitrite + Quinone + H2O (R09497, EC 1.7.5.1). Catalysed by nitrate reductase / nitrite oxidoreductase, alpha subunit: narG; nitrate reductase / nitrite oxidoreductase, beta subunit: narH; nitrate reductase gamma subunit: narI.
Step 2: Nitrite => Ammonia. Ammonia + 3 NAD+ + 2 H2O <=> Nitrite + 3 NADH + 3 H+ (R00787, EC 1.7.1.15, 1.7.1.4). Catalysed by nitrite reductase (NADH) large subunit: OU5_0401, OU5_P0235; nitrite reductase (NADH) small subunit: OU5_0402, OU5_P0234; nitrite reductase [NAD(P)H] large subunit: OU5_5406.

Further reactions
Nitrite => Ammonia. Ammonia + 3 NADP+ + 2 H2O <=> Nitrite + 3 NADPH + 3 H+ (R00789, EC 1.7.1.4). Catalysed by nitrite reductase [NAD(P)H] large subunit: OU5_5406.
Carbamoyl phosphate => Carbamate. ATP + Carbamate <=> ADP + Carbamoyl phosphate (R01395, EC 2.7.2.2). Catalysed by carbamate kinase: OU5_4896.
Ammonia => L-Glutamine. ATP + L-Glutamate + Ammonia <=> ADP + Orthophosphate + L-Glutamine (R00253, EC 6.3.1.2). Catalysed by glutamine synthetase: OU5_5870, OU5_5943, OU5_0400, OU5_3120, OU5_0498, OU5_5035, OU5_1963, OU5_1115, OU5_3759, OU5_3760.
L-Glutamate <=> Ammonia. L-Glutamate + NAD+ + H2O <=> 2-Oxoglutarate + Ammonia + NADH + H+ (R00243, EC 1.4.1.2). Catalysed by glutamate dehydrogenase: OU5_0636.
L-Glutamate <=> Ammonia. L-Glutamate + NADP+ + H2O <=> 2-Oxoglutarate + Ammonia + NADPH + H+ (R00248, EC 1.4.1.13). Catalysed by glutamate synthase (NADPH) large chain: OU5_3048; glutamate synthase (NADPH) small chain: OU5_3047.
L-Glutamine => L-Glutamate. 2 L-Glutamate + NADP+ <=> L-Glutamine + 2-Oxoglutarate + NADPH + H+ (R00114, EC 1.4.1.13). Catalysed by glutamate synthase (NADPH) large chain: OU5_3048; glutamate synthase (NADPH) small chain: OU5_3047.
CO2 => HCO3-. HCO3- + H+ <=> CO2 + H2O (R10092, EC 4.2.1.1). Catalysed by carbonic anhydrase: OU5_3365, OU5_0807, OU5_4415.
HCO3- + Cyanate => Carbamate. Cyanate + H+ + HCO3- <=> CO2 + Carbamate (R03546, EC 4.2.1.104). Catalysed by cyanate lyase: OU5_0806.
Hydroxylamine => Ammonia. Ammonia + NAD+ + H2O <=> Hydroxylamine + NADH + H+ (R00143, EC 1.7.99.1). Catalysed by nitrite reductase (NO-forming) / hydroxylamine reductase: nirS.
2-Nitropropane => Nitrite. Ethylnitronate + Oxygen + Reduced FMN <=> Acetaldehyde + Nitrite + FMN + H2O (R00025, EC 1.13.12.16). Catalysed by nitronate monooxygenase: OU5_0168, OU5_4071.
Nitrile => Ammonia. Nitrile + 2 H2O <=> Carboxylate + Ammonia (R00540, EC 3.5.5.1). Catalysed by nitrilase: OU5_0983, OU5_0217.

Other genes on the map
narK (OU5_0432): Putative nitrate/nitrite transporter [K02575]
narD (OU5_0433): Putative nitrate/nitrite transporter [K02575]
OU5_5408: nitrate transporter [K02575]

Modules complete in this genome
Denitrification, nitrate => nitrogen (M00529)
Dissimilatory nitrate reduction, nitrate => ammonia (M00530)
